# RNA biosynthesis > RNA polymerase II-dependent transcription > transcription co-activation > MEDIATOR complex > other components > component MED25

Organism: Cucumis sativus L.
Source: MapMan bin assignment (PLAZA 5.0)

Genes assigned to this bin (1):
- CsaV3_5G034050

Identifier: 15.3.4.4.5.1
Parent bin: RNA biosynthesis > RNA polymerase II-dependent transcription > transcription co-activation > MEDIATOR complex > other components
